Ubiquinone biosynthesis in Providencia stuartii

Class: Cofactor biosynthesis. Proteins placed by automatic annotation (unreviewed entries).

Member: chorismate lyase (EC 4.1.3.40). Genes: ubiC (A3Q29_15080, A0A1S1HSD5)
  chorismate = 4-hydroxybenzoate + pyruvate [RHEA:16505]
Member: 4-hydroxybenzoate polyprenyltransferase (EC 2.5.1.39). Genes: ubiA (A3Q29_15075, A0A1S1HV98)
  all-trans-octaprenyl diphosphate + 4-hydroxybenzoate = 4-hydroxy-3-(all-trans-octaprenyl)benzoate + diphosphate [RHEA:27782]
Member: 2-methoxy-6-polyprenyl-1,4-benzoquinol methylase (EC 2.1.1.201); demethylmenaquinone methyltransferase (EC 2.1.1.163). Genes: ubiE (A3Q29_18540, A0A1S1HPG9)
  a 2-methoxy-6-(all-trans-polyprenyl)benzene-1,4-diol + S-adenosyl-L-methionine = a 5-methoxy-2-methyl-3-(all-trans-polyprenyl)benzene-1,4-diol + S-adenosyl-L-homocysteine + H(+) [RHEA:28286]
  a 2-demethylmenaquinol + S-adenosyl-L-methionine = a menaquinol + S-adenosyl-L-homocysteine + H(+) [RHEA:42640]
Member: 3-demethylubiquinol 3-O-methyltransferase (EC 2.1.1.64); 2-polyprenyl-6-hydroxyphenol methylase (EC 2.1.1.222). Genes: ubiG (A3Q29_07645, A0A1S1HN80)
  a 3-demethylubiquinol + S-adenosyl-L-methionine = a ubiquinol + S-adenosyl-L-homocysteine + H(+) [RHEA:44380]
  a 3-(all-trans-polyprenyl)benzene-1,2-diol + S-adenosyl-L-methionine = a 2-methoxy-6-(all-trans-polyprenyl)phenol + S-adenosyl-L-homocysteine + H(+) [RHEA:31411]
Other members. Genes: ubiB (A3Q29_18550, A0A1S1HSA0), ubiT (A3Q29_14335, A0A1S1HTU6), ubiF (A3Q29_01900, A0A1S1HUT2), A3Q29_12925 (A0A1S1HUW7), ubiV (A3Q29_14345, A0A1S1HVD3), ubiJ (A3Q29_18545, A0A1S1HVD4)
